Organism: Luteibacter rhizovicinus DSM 16549 LJ96, genome GCF_001887595.1 (Gammaproteobacteria); 11 of 18 orthologous groups of one pathway present.

- Glk, Glucokinase (COG0837; EC 2.7.1.2): BJI69_RS05405 (WP_046966540.1, 346 aa), BJI69_RS07890 (WP_046968411.1, 341 aa)
  D-glucose + ATP = D-glucose 6-phosphate + ADP + H(+)
- Pgi, Glucose-6-phosphate isomerase (COG0166; EC 5.3.1.9): BJI69_RS00220 (WP_046967326.1, 544 aa)
  alpha-D-glucose 6-phosphate = beta-D-fructose 6-phosphate
- PfkA, 6-phosphofructokinase, ATP- or PPi-dependent (COG0205; EC 2.7.1.11;EC 2.7.1.90): BJI69_RS10070 (WP_046969529.1, 417 aa)
  beta-D-fructose 6-phosphate + ATP = beta-D-fructose 1,6-bisphosphate + ADP + H(+); beta-D-fructose 6-phosphate + diphosphate = beta-D-fructose 1,6-bisphosphate + phosphate + H(+)
- RbsK, 6-phosphofructokinase, ribokinase family (COG0524; EC 2.7.1.11): BJI69_RS03500 (WP_046968831.1, 326 aa), BJI69_RS07405 (WP_046968137.1, 298 aa), BJI69_RS10180 (WP_046967911.1, 311 aa), BJI69_RS10760 (WP_046969745.1, 282 aa), BJI69_RS10905 (WP_071924931.1, 656 aa), BJI69_RS19605 (WP_244465259.1, 315 aa)
  beta-D-fructose 6-phosphate + ATP = beta-D-fructose 1,6-bisphosphate + ADP + H(+)
- Fba1, Fructose bisphosphate aldolase, class I (COG3588; EC 4.1.2.13): BJI69_RS11280 (WP_046968556.1, 341 aa)
  beta-D-fructose 1,6-bisphosphate = D-glyceraldehyde 3-phosphate + dihydroxyacetone phosphate
- TpiA, Triosephosphate isomerase (COG0149; EC 5.3.1.1): BJI69_RS15885 (WP_046966734.1, 250 aa)
  D-glyceraldehyde 3-phosphate = dihydroxyacetone phosphate
- GapA, Glyceraldehyde-3-phosphate dehydrogenase (COG0057; EC 1.2.1.12): BJI69_RS11260 (WP_046968560.1, 338 aa)
  D-glyceraldehyde 3-phosphate + phosphate + NAD(+) = (2R)-3-phospho-glyceroyl phosphate + NADH + H(+)
- Pgk, 3-phosphoglycerate kinase (COG0126; EC 2.7.2.3): BJI69_RS11320 (WP_046968548.1, 393 aa)
  (2R)-3-phosphoglycerate + ATP = (2R)-3-phospho-glyceroyl phosphate + ADP
- GpmA, Phosphoglycerate mutase, BPG-dependent (COG0588; EC 5.4.2.11): BJI69_RS05755 (WP_046966971.1, 244 aa)
  (2R)-2-phosphoglycerate = (2R)-3-phosphoglycerate
- Eno, Enolase (COG0148; EC 4.2.1.11): BJI69_RS00190 (WP_046967321.1, 432 aa)
  (2R)-2-phosphoglycerate = phosphoenolpyruvate + H2O
- PykF, Pyruvate kinase (COG0469; EC 2.7.1.40): BJI69_RS11270 (WP_046968558.1, 489 aa)
  pyruvate + ATP = phosphoenolpyruvate + ADP + H(+)
Not found in this genome: Hxk (COG5026), OxdD (COG2140), Pfk2 (COG4809), Fba (COG0191), FbaB (COG1830), GpmI (COG0696), ApgM (COG3635)

Pathway or system: Glycolysis.
